Reproductive structure development

Organism: Marchantia polymorpha
Source: Plant Reactome R-MPO-9031669; GO: reproductive structure development (GO:0048608)

Inferred computationally, by protein orthology, from the curated rice pathway; names of forms and residue numbers follow that pathway's proteins.

Parent pathway: Growth and developmental processes
Child pathways:
- Reproductive meristem phase change
- Flower development
- Inflorescence development
- Anther and pollen development
- Seed development

Participating genes (sub-pathways included) (49): Mp1g00230, Mp1g00270, Mp1g05630, Mp1g06190, Mp1g06270, Mp1g08940, Mp1g10440, Mp1g12880, Mp1g13260, Mp1g14910, Mp1g15530, Mp1g16880, Mp1g22140, Mp1g23640, Mp1g25870, Mp1g29380, Mp2g06170, Mp2g13820, Mp2g16090, Mp2g20000, Mp2g20720, Mp3g05910, Mp3g08480, Mp3g09040, Mp3g21150, Mp3g21170, Mp3g21660, Mp3g25350, Mp4g10120, Mp4g11210, Mp4g13360, Mp4g16940, Mp4g20740, Mp5g10560, Mp5g12010, Mp5g14100, Mp5g14130, Mp5g22560, Mp6g01150, Mp6g02750, Mp6g15310, Mp7g04170, Mp7g15230, Mp7g17410, Mp7g17540, Mp8g13470, MpUg00300, MpVg00440, PGM1